Porphyrin metabolism - Flavobacterium azooxidireducens
KEGG pathway faz00860
Organism: Flavobacterium azooxidireducens (Prokaryotes > Bacteria > Bacteroidota > Flavobacterium)
Derived from the reference map by orthology, which does not show that the pathway is active here.
Class: Metabolism > Metabolism of cofactors and vitamins

Porphyrins are a group of chemical compounds with the backbone ring structure consisting of four linked pyrrole units. Metal complexes of porphyrins, as well as those of corrinoids with the one-carbon shorter ring structure, play important biological roles. They include iron-containing heme, magnesium-containing chlorophyll, nickel-containing coenzyme F430 and cobalt-containing cobamide (such as vitamin B12 coenzyme) as shown in this map.

## Heme biosynthesis, plants and bacteria, glutamate => heme (module M00121, complete in this genome)
1) L-Glutamate => L-Glutamyl-tRNA(Glu). tRNA(Glu) + L-Glutamate + ATP <=> L-Glutamyl-tRNA(Glu) + Diphosphate + AMP (R05578, EC 6.1.1.17). Catalysed by glutamyl-tRNA synthetase: gltX (M0M57_06500).
2) L-Glutamyl-tRNA(Glu) => (S)-4-Amino-5-oxopentanoate. L-Glutamyl-tRNA(Glu) + NADPH + H+ <=> (S)-4-Amino-5-oxopentanoate + tRNA(Glu) + NADP+ (R04109, EC 1.2.1.70). Catalysed by glutamyl-tRNA reductase: hemA (M0M57_05755).
3) (S)-4-Amino-5-oxopentanoate => 5-Aminolevulinate. 5-Aminolevulinate <=> (S)-4-Amino-5-oxopentanoate (R02272, EC 5.4.3.8). Catalysed by glutamate-1-semialdehyde 2,1-aminomutase: hemL (M0M57_02505).
4) 5-Aminolevulinate => Porphobilinogen. 2 5-Aminolevulinate <=> Porphobilinogen + 2 H2O (R00036, EC 4.2.1.24). Catalysed by porphobilinogen synthase: hemB (M0M57_07320).
5) Porphobilinogen => Hydroxymethylbilane. 4 Porphobilinogen + H2O <=> Hydroxymethylbilane + 4 Ammonia (R00084, EC 2.5.1.61). Catalysed by hydroxymethylbilane synthase: hemC (M0M57_05750).
6) Hydroxymethylbilane => Uroporphyrinogen III. Hydroxymethylbilane <=> Uroporphyrinogen III + H2O (R03165, EC 4.2.1.75). Catalysed by uroporphyrinogen-III synthase: M0M57_05735, M0M57_08445.
7) Uroporphyrinogen III => Coproporphyrinogen III. Uroporphyrinogen III <=> Coproporphyrinogen III + 4 CO2 (R03197, EC 4.1.1.37). Catalysed by uroporphyrinogen decarboxylase: hemE (M0M57_05730).
8) Coproporphyrinogen III => Protoporphyrinogen IX. Coproporphyrinogen III + Oxygen <=> Protoporphyrinogen IX + 2 CO2 + 2 H2O (R03220, EC 1.3.3.3). Catalysed by coproporphyrinogen III oxidase: hemF (M0M57_07310). Alternatively: Coproporphyrinogen III + 2 S-Adenosyl-L-methionine <=> Protoporphyrinogen IX + 2 CO2 + 2 L-Methionine + 2 5'-Deoxyadenosine (R06895, EC 1.3.98.3). Catalysed by oxygen-independent coproporphyrinogen III oxidase: hemN (M0M57_12545).
9) Protoporphyrinogen IX => Protoporphyrin. Protoporphyrinogen IX + 3 Acceptor <=> Protoporphyrin + 3 Reduced acceptor (R12605, EC 1.3.99.-). Catalysed by protoporphyrinogen IX oxidase: M0M57_05785.
10) Protoporphyrin => Heme. Protoporphyrin + Fe2+ <=> Heme + 2 H+ (R00310, EC 4.98.1.1). Catalysed by protoporphyrin/coproporphyrin ferrochelatase: hemH (M0M57_05775).

## Further reactions
- Cob(II)yrinate a,c diamide => Adenosyl cobyrinate a,c diamide. 2 ATP + 2 Cob(II)yrinate a,c diamide + [Reduced NADPH---hemoprotein reductase] <=> 2 Triphosphate + 2 Adenosyl cobyrinate a,c diamide + [Oxidized NADPH---hemoprotein reductase] (R12184, EC 2.5.1.17). Catalysed by cob(I)alamin adenosyltransferase: M0M57_01745.
- Coproporphyrin III => Fe-coproporphyrin III. Fe-coproporphyrin III + 2 H+ <=> Coproporphyrin III + Fe2+ (R11329, EC 4.99.1.9). Catalysed by protoporphyrin/coproporphyrin ferrochelatase: hemH.
- Cob(I)yrinate a,c diamide => Adenosyl cobyrinate a,c diamide. Cob(I)yrinate a,c diamide + ATP <=> Adenosyl cobyrinate a,c diamide + Triphosphate (R05220, EC 2.5.1.17). Catalysed by cob(I)alamin adenosyltransferase: M0M57_01745.
- Uroporphyrinogen I => Coproporphyrinogen I. Uroporphyrinogen I <=> Coproporphyrinogen I + 4 CO2 (R04972, EC 4.1.1.37). Catalysed by uroporphyrinogen decarboxylase: hemE.
- Heme => Heme O. Heme + H2O + trans,trans-Farnesyl diphosphate <=> Heme O + Diphosphate (R07411, EC 2.5.1.141). Catalysed by heme o synthase: cyoE (M0M57_04545).
- Heme O => Heme A. Heme O + H2O + 2 Acceptor <=> Heme A + 2 Reduced acceptor (R07412, EC 1.17.99.9). Catalysed by heme a synthase: M0M57_12360.
- Cob(I)alamin => Cobamide coenzyme. ATP + Cob(I)alamin <=> Triphosphate + Cobamide coenzyme (R01492, EC 2.5.1.17). Catalysed by cob(I)alamin adenosyltransferase: M0M57_01745.
- Cobinamide => Adenosyl cobinamide. ATP + Cobinamide <=> Triphosphate + Adenosyl cobinamide (R07268, EC 2.5.1.17). Catalysed by cob(I)alamin adenosyltransferase: M0M57_01745.

## Modules complete in this genome
- Heme biosynthesis, plants and bacteria, glutamate => heme (M00121)
